Isopentenyl diphosphate biosynthesis via mevalonate pathway in Dellaglioa algida DSM 15638

Class: Isoprenoid biosynthesis. Proteins placed by automatic annotation (unreviewed entries).

Other members. Genes: FC66_GL000170 (A0A0R1HPY7), FC66_GL000168 (A0A0R1HSV2)
